One subsystem of EMBL GEMs Thalassobius aestuarii DSM 15283, a genome-scale metabolic model of Thalassobius aestuarii DSM 15283: 3 reactions and 3 genes.
The model file names no subsystems; reactions are grouped by the subsystem or pathway that their identifiers have in BiGG, VMH, KEGG or MetaCyc, so a group may be only a fragment of its pathway.

- FMN + H2O => Phosphate + Riboflavin in the cytosol. ACP1 FMN (EC 3.1.3.2), encoded by WP_093092884.1.
- GTP + 3 H2O => Formate + 2 H+ + Diphosphate + 2 5 Diamino 6 hydroxy 4 5 phosphoribosylamino pyrimidine in the cytosol. GTP cyclohydrolase II, encoded by WP_093093753.1.
- H+ + H2O + 2 5 Diamino 6 hydroxy 4 5 phosphoribosylamino pyrimidine => 5-Amino-6-(5'-phosphoribosylamino)uracil + Ammonium in the cytosol. Diaminohydroxyphosphoribosylaminopyrimidine deaminase, encoded by WP_093093209.1.

Subsystem: Riboflavin metabolism